# Vesicle trafficking > ER export trafficking > protein cargo receptor activities > P24 GPI-anchor protein cargo receptor complex > component p24-beta

Organism: Triticum dicoccoides
Source: MapMan bin assignment (PLAZA 5.0)

Genes assigned to this bin (8):
LOC119311783 LOC119329608 LOC119337231 TRIDC2AG080250 TRIDC2BG076740 TRIDC5AG043180 TRIDC5AG056060 TRIDC5BG047100

Identifier: 22.1.2.1.1
Parent bin: Vesicle trafficking > ER export trafficking > protein cargo receptor activities > P24 GPI-anchor protein cargo receptor complex
